Butanoate metabolism in Maritimibacter alkaliphilus HTCC2654
Subsystem of EMBL GEMs Maritimibacter alkaliphilus HTCC2654, a genome-scale metabolic model of Maritimibacter alkaliphilus HTCC2654. It holds 3 reactions and 2 genes.
The model file names no subsystems; reactions are grouped by the subsystem or pathway that their identifiers have in BiGG, VMH, KEGG or MetaCyc, so a group may be only a fragment of its pathway.

1. Acetoin dehydrogenase, EC 1.1.1.303
   NAD+ + R Acetoin => H+ + NADH + Diacetyl  (cytosol)
   Genes: WP_008330130.1

2. Acetoin dehydrogenase
   NADP+ + R Acetoin => H+ + NADPH + Diacetyl  (cytosol)
   Genes: WP_008330130.1

3. HCO3 equilibration reaction, EC 4.2.1.1
   CO2 + H2O <=> H+ + Bicarbonate  (cytosol)
   Genes: WP_008333755.1 (can also be spontaneous)

Genes: WP_008330130.1, WP_008333755.1